Monobactam biosynthesis - Bartonella elizabethae
KEGG pathway bez00261
Organism: Bartonella elizabethae (Prokaryotes > Bacteria > Alphaproteobacteria > Bartonella)
The steps and any description are KEGG's general ones. This genome's genes are matched to them by orthology.
Class: Metabolism > Biosynthesis of other secondary metabolites

[Reactions]
L-Aspartate => 4-Phospho-L-aspartate. ATP + L-Aspartate <=> ADP + 4-Phospho-L-aspartate (R00480, EC 2.7.2.4). Catalysed by aspartate kinase: ask (NCTC12898_00255).
Pyruvate + L-Aspartate 4-semialdehyde => (2S,4S)-4-Hydroxy-2,3,4,5-tetrahydrodipicolinate. L-Aspartate 4-semialdehyde + Pyruvate <=> (2S,4S)-4-Hydroxy-2,3,4,5-tetrahydrodipicolinate + H2O (R10147, EC 4.3.3.7). Catalysed by 4-hydroxy-tetrahydrodipicolinate synthase: dapA (NCTC12898_00436).
(2S,4S)-4-Hydroxy-2,3,4,5-tetrahydrodipicolinate => 2,3,4,5-Tetrahydrodipicolinate. 2,3,4,5-Tetrahydrodipicolinate + NAD+ + H2O <=> (2S,4S)-4-Hydroxy-2,3,4,5-tetrahydrodipicolinate + NADH + H+ (R04198, EC 1.17.1.8). Catalysed by 4-hydroxy-tetrahydrodipicolinate reductase: dapB (NCTC12898_01114).
(2S,4S)-4-Hydroxy-2,3,4,5-tetrahydrodipicolinate => 2,3,4,5-Tetrahydrodipicolinate. 2,3,4,5-Tetrahydrodipicolinate + NADP+ + H2O <=> (2S,4S)-4-Hydroxy-2,3,4,5-tetrahydrodipicolinate + NADPH + H+ (R04199, EC 1.17.1.8). Catalysed by 4-hydroxy-tetrahydrodipicolinate reductase: dapB.

[Other genes on the map]
asd2 (NCTC12898_01158): Aspartate-semialdehyde dehydrogenase 2 [K00133; EC 1.2.1.11]
